# Enzyme classification > EC_4 lyases > EC_4.3 carbon-nitrogen lyase

Organism: Setaria viridis
Source: MapMan bin assignment (PLAZA 5.0)

Genes assigned to this bin (32):
LOC117838700, LOC117842264, LOC117858549, LOC117851416, Sevir.9G343000, LOC117840594, LOC117839302, LOC117853637, Sevir.4G208800, LOC117854832, LOC117852862, LOC117843910, LOC117856749, LOC117861690, LOC117866312, LOC117835716, LOC117866511, LOC117861687, LOC117864833, LOC117835703, LOC117862861, LOC117835084, LOC117840394, LOC117856817, LOC117856765,
LOC117862256, Sevir.2G263800, LOC117861223, Sevir.6G068600, LOC117845938, Sevir.1G235700, Sevir.3G316600

Identifier: 50.4.3
Parent bin: Enzyme classification > EC_4 lyases
